Riboflavin biosynthesis in Cohnella endophytica

Class: Cofactor biosynthesis. Proteins placed by automatic annotation (unreviewed entries).

Sub-pathway: 2-hydroxy-3-oxobutyl phosphate from D-ribulose 5-phosphate
Step 1 of 1: 3,4-dihydroxy-2-butanone-4-phosphate synthase (EC 4.1.99.12); GTP cyclohydrolase II (EC 3.5.4.25). Genes: ribBA (D7Z26_03740, A0A494Y303)
  D-ribulose 5-phosphate = (2S)-2-hydroxy-3-oxobutyl phosphate + formate + H(+) [RHEA:18457]
  GTP + 4 H2O = 2,5-diamino-6-hydroxy-4-(5-phosphoribosylamino)-pyrimidine + formate + 2 phosphate + 3 H(+) [RHEA:23704]

Sub-pathway: 5-amino-6-(D-ribitylamino)uracil from GTP
Step 1 of 4: GTP cyclohydrolase II (EC 3.5.4.25). Genes: D7Z26_16145 (A0A494XKV2)
  GTP + 4 H2O = 2,5-diamino-6-hydroxy-4-(5-phosphoribosylamino)-pyrimidine + formate + 2 phosphate + 3 H(+) [RHEA:23704]
Step 2 of 4: diaminohydroxyphosphoribosylaminopyrimidine deaminase (EC 3.5.4.26); 5-amino-6-(5-phosphoribosylamino)uracil reductase (EC 1.1.1.193). Genes: ribD (D7Z26_03750, A0A494Y373)
  2,5-diamino-6-hydroxy-4-(5-phosphoribosylamino)-pyrimidine + H2O + H(+) = 5-amino-6-(5-phospho-D-ribosylamino)uracil + NH4(+) [RHEA:21868]
  5-amino-6-(5-phospho-D-ribitylamino)uracil + NADP(+) = 5-amino-6-(5-phospho-D-ribosylamino)uracil + NADPH + H(+) [RHEA:17845]

Sub-pathway: riboflavin from 2-hydroxy-3-oxobutyl phosphate and 5-amino-6-(D-ribitylamino)uracil
Step 1 of 2: 6,7-dimethyl-8-ribityllumazine synthase (EC 2.5.1.78). Genes: ribH (D7Z26_03735, A0A494Y2Z6)
  (2S)-2-hydroxy-3-oxobutyl phosphate + 5-amino-6-(D-ribitylamino)uracil = 6,7-dimethyl-8-(1-D-ribityl)lumazine + phosphate + 2 H2O + H(+) [RHEA:26152]
